A KEGG organism pathway
Organism: Brachyspira hyodysenteriae ATCC 27164 (Prokaryotes > Bacteria > Spirochaetota > Brachyspira)
Projected from a reference pathway through KEGG orthologs, so not all of it need apply to this organism.

Reactions:
  Propanoyl-CoA <=> Propenoyl-CoA. Electron-transferring flavoprotein + Propanoyl-CoA <=> Reduced electron-transferring flavoprotein + Propenoyl-CoA (R04432, EC 1.3.8.1). Catalysed by butyryl-CoA dehydrogenase: BHYOB78_06580.
  Propanoyl-CoA => 2-Oxobutanoate. 2 Oxidized ferredoxin + 2-Oxobutanoate + CoA <=> 2 Reduced ferredoxin + Propanoyl-CoA + CO2 + 2 H+ (R01199, EC 1.2.7.1). Catalysed by pyruvate ferredoxin oxidoreductase alpha subunit: BHYOB78_06450; pyruvate ferredoxin oxidoreductase gamma subunit: BHYOB78_06455.
  Propanoyl phosphate <=> Propanoyl-CoA. Propanoyl-CoA + Orthophosphate <=> Propanoyl phosphate + CoA (R00921, EC 2.3.1.8). Catalysed by phosphate acetyltransferase: BHYOB78_01460.
  Propanoate <=> Propanoyl phosphate. ATP + Propanoate <=> ADP + Propanoyl phosphate (R01353, EC 2.7.2.1). Catalysed by acetate kinase: BHYOB78_02080.
  2-Hydroxybutanoic acid <=> 2-Oxobutanoate. 2-Hydroxybutanoic acid + NAD+ <=> 2-Oxobutanoate + NADH + H+ (R01000, EC 1.1.1.27). Catalysed by L-lactate dehydrogenase: BHYOB78_07315.

Compounds on the reference map, across all species:
Acetyl-CoA; Succinate; Thiamin diphosphate; Malonyl-CoA; Succinyl-CoA; beta-Alanine; Propanoyl-CoA; 2-Oxobutanoate; Glycerone phosphate; Propanoate; (S)-Lactate; 3-Oxopropanoate; (S)-Lactaldehyde; Propanal; Acrylic acid; Methylglyoxal; Propane-1,2-diol; (S)-Methylmalonyl-CoA; Propynoate; Lactoyl-CoA; Propenoyl-CoA; 3-Hydroxypropanoate; (R)-Methylmalonyl-CoA; Methylmalonate; 2-Methylcitrate; beta-Alanyl-CoA; Propanoyl phosphate; (Z)-But-2-ene-1,2,3-tricarboxylate; (2S,3R)-3-Hydroxybutane-1,2,3-tricarboxylate; Hydroxyacetone; 3-Hydroxypropionyl-CoA; Propane-1-ol; Propionyladenylate; 2-Hydroxybutanoic acid; 3-Oxopropionyl-CoA; (S)-Methylmalonate semialdehyde; Enzyme N6-(lipoyl)lysine; Enzyme N6-(dihydrolipoyl)lysine; 2-(alpha-Hydroxypropyl)thiamine diphosphate; Enzyme N6-(S-propyldihydrolipoyl)lysine; 2-Methyl-trans-aconitate

The pathway described above: Propanoate metabolism - Brachyspira hyodysenteriae ATCC 27164
KEGG pathway bhd00640
Class: Metabolism > Carbohydrate metabolism

Related pathways:
  Glycolysis / Gluconeogenesis; Citrate cycle (TCA cycle); Glycine, serine and threonine metabolism; Cysteine and methionine metabolism; Valine, leucine and isoleucine degradation; beta-Alanine metabolism; Pyruvate metabolism; C5-Branched dibasic acid metabolism; Pantothenate and CoA biosynthesis
